# Cell cycle organisation > organelle division > mitochondrion and peroxisome division > dynamin-like protein (DRP3)

Organism: Citrus clementina
Source: MapMan bin assignment (PLAZA 5.0)

Genes assigned to this bin (2):
- LOC18034812 (dynamin-related protein 3A)
- LOC18054235 (dynamin-related protein 3A)

Identifier: 13.6.2.1
Parent bin: Cell cycle organisation > organelle division > mitochondrion and peroxisome division
